Organism: Paracidovorax anthurii. Proteins placed by automatic annotation (unreviewed entries).

Sub-pathway: L-tryptophan from chorismate
Step 1 of 5: anthranilate synthase (EC 4.1.3.27). Genes: trpE (AX018_103430, A0A328Z4X0)
  chorismate + L-glutamine = anthranilate + pyruvate + L-glutamate + H(+) [RHEA:21732]
Step 2 of 5: anthranilate phosphoribosyltransferase (EC 2.4.2.18). Genes: trpD (AX018_107714, A0A328YFD7)
  N-(5-phospho-beta-D-ribosyl)anthranilate + diphosphate = 5-phospho-alpha-D-ribose 1-diphosphate + anthranilate [RHEA:11768]
Step 3 of 5: phosphoribosylanthranilate isomerase (EC 5.3.1.24). Genes: trpF (AX018_101949, A0A328Z9I4)
  N-(5-phospho-beta-D-ribosyl)anthranilate = 1-(2-carboxyphenylamino)-1-deoxy-D-ribulose 5-phosphate [RHEA:21540]
Step 4 of 5: indole-3-glycerol-phosphate synthase (EC 4.1.1.48). Genes: trpC (AX018_107716, A0A328YI44)
  1-(2-carboxyphenylamino)-1-deoxy-D-ribulose 5-phosphate + H(+) = (1S,2R)-1-C-(indol-3-yl)glycerol 3-phosphate + CO2 + H2O [RHEA:23476]
Step 5 of 5: tryptophan synthase (EC 4.2.1.20). Genes: trpB (AX018_101948, A0A328Z7Z0), trpA (AX018_101947, A0A328Z8M4)
  (1S,2R)-1-C-(indol-3-yl)glycerol 3-phosphate + L-serine = D-glyceraldehyde 3-phosphate + L-tryptophan + H2O [RHEA:10532]

Pathway: L-tryptophan biosynthesis (amino-acid biosynthesis) in Paracidovorax anthurii.
